Organism: Microbacterium enclense. Proteins placed by automatic annotation (unreviewed entries).

Member: pyridoxal 5'-phosphate synthase (glutamine hydrolyzing) (EC 4.3.3.6). Genes: pdxS (SAMN05216418_3077, A0A1G6PRP5)
  aldehydo-D-ribose 5-phosphate + D-glyceraldehyde 3-phosphate + L-glutamine = pyridoxal 5'-phosphate + L-glutamate + phosphate + 3 H2O + H(+) [RHEA:31507]
Member: pyridoxal 5'-phosphate synthase (glutamine hydrolyzing) (EC 4.3.3.6); glutaminase (EC 3.5.1.2). Genes: pdxT (SAMN05216418_3078, A0A1G6PPM8)
  aldehydo-D-ribose 5-phosphate + D-glyceraldehyde 3-phosphate + L-glutamine = pyridoxal 5'-phosphate + L-glutamate + phosphate + 3 H2O + H(+) [RHEA:31507]
  L-glutamine + H2O = L-glutamate + NH4(+) [RHEA:15889]

Pathway: pyridoxal 5'-phosphate biosynthesis (cofactor biosynthesis) in Microbacterium enclense.
